TRNA-queuosine biosynthesis in Brucella melitensis bv. 1 str. 16M

Class: tRNA modification. Proteins placed by automatic annotation (unreviewed entries).

Member: epoxyqueuosine reductase (EC 1.17.99.6). Genes: queG (BMEII0255, Q8YDC3)
  epoxyqueuosine(34) in tRNA + AH2 = queuosine(34) in tRNA + A + H2O [RHEA:32159]
